A KEGG organism pathway
Organism: Helicoverpa zea (corn earworm) (Eukaryotes > Animals > Insects > Lepidoptera)
The steps and any description are KEGG's general ones. This genome's genes are matched to them by orthology.

## Interactions and regulation (reference wiring, genes placed by orthology)
- Key: -> activation, -| inhibition, => induced expression, =| repressed expression, --- binding, -+- dissociation, ..> indirect effect, -/- lost interaction, ... state change.
- 124630272 [FADD] -> Dredd
- Dredd -> Drice/124631464 [CASP7]
- HtrA2 -| Diap2/Det
- Diap2/Det -| Drice/124631464 [CASP7]
- Septin4 -| Diap2/Det
- 124638932 [CYC]/124640975 [CYC] -> Apaf-1
- wgn -> bsk (indirect effect)
- bsk -> Apaf-1 (indirect effect)
- Apaf-1 -> Dronc
- Dronc -> Drice/124631464 [CASP7]
- 124645966 [BUFFY] -| Apaf-1 (indirect effect)
- Iap -| Drice/124631464 [CASP7]
- Iap -| Dronc (ubiquitination)

## Genes
- 124630272: uncharacterized protein LOC124630272 [K02373]
- Dredd (124631255): caspase-8-like [K04398; EC 3.4.22.61]
- Drice (124631352): caspase-1 [K04397; EC 3.4.22.60]
- 124631464: caspase-1-like [K04397; EC 3.4.22.60]
- 124638932: cytochrome c-2 [K08738]
- 124640975: cytochrome c-like [K08738]
- Apaf-1 (124633774): apoptotic protease-activating factor 1-like [K02084]
- HtrA2 (124641857): serine protease HTRA2, mitochondrial-like [K08669; EC 3.4.21.108]
- Septin4 (124637309): septin-2 isoform X1 [K16943]
- Diap2 (124633798): baculoviral IAP repeat-containing protein 3 [K16060]
- Det (124633415): baculoviral IAP repeat-containing protein 5 [K08731]
- wgn (124632316): tumor necrosis factor receptor superfamily member wengen isoform X1 [K16679]
- bsk (124638744): stress-activated protein kinase JNK isoform X1 [K04440; EC 2.7.11.24]
- Dronc (124630861): caspase Dronc [K20009; EC 3.4.22.-]
- 124645966: bcl-2-related ovarian killer protein homolog A-like [K20017]
- Iap (124633799): death-associated inhibitor of apoptosis 1 isoform X1 [K16061]
- Atg6 (124643079): beclin-1-like protein [K08334]
- Bruce (124640340): baculoviral IAP repeat-containing protein 6 isoform X1 [K10586; EC 2.3.2.23]

Name of this pathway: Apoptosis - multiple species - Helicoverpa zea (corn earworm)
KEGG pathway hze04215
Class: Cellular Processes > Cell growth and death
